One subsystem of EMBL GEMs Chloroflexus aurantiacus J 10 fl, a genome-scale metabolic model of Chloroflexus aurantiacus J 10 fl: 3 reactions and 1 gene.
The model file names no subsystems; reactions are grouped by the subsystem or pathway that their identifiers have in BiGG, VMH, KEGG or MetaCyc, so a group may be only a fragment of its pathway.

reaction | equation | compartment | EC | gene rule | PMID
Adenosine 5'-phosphosulfate reductase; | Adenosine 5'-phosphosulfate + Reduced thioredoxin => AMP + 2 H+ + Sulfite + Oxidized thioredoxin | cytosol | 1.8.4.10 | YP_001634320.1 | -
Thiosulfate Reductase | 2 Reduced glutathione + Thiosulfate <=> Oxidized glutathione + Hydrogen sulfide + Sulfite | cytosol | 2.8.1.3 | - | -
Metanesulfonate reductase  NADPH2 | 3 H2O + 3 Nicotinamide adenine dinucleotide phosphate + Methanethiol <=> 4 H+ + Methanesulfonate + 3 Nicotinamide adenine dinucleotide phosphate - reduced | cytosol | 1.8.2.2 | - | -

Subsystem: Sulfur metabolism